Organism: Borrelia turcica IST7. Proteins placed by automatic annotation (unreviewed entries).

Member: phosphatidylglycerol--prolipoprotein diacylglyceryl transferase (EC 2.5.1.145). Genes: lgt (DB313_01850, A0A386PMZ8)
  L-cysteinyl-[prolipoprotein] + a 1,2-diacyl-sn-glycero-3-phospho-(1'-sn-glycerol) = an S-1,2-diacyl-sn-glyceryl-L-cysteinyl-[prolipoprotein] + sn-glycerol 1-phosphate + H(+) [RHEA:56712]

Pathway: lipoprotein biosynthesis (diacylglyceryl transfer) (protein modification) in Borrelia turcica IST7.
